Cellular respiration > oxidative phosphorylation > NADH dehydrogenase complex > non-core modules > component P1
Asparagus officinalis, MapMan bin assignment (PLAZA 5.0)

Identifier: 2.4.1.4.8
Parent bin: Cellular respiration > oxidative phosphorylation > NADH dehydrogenase complex > non-core modules

Genes assigned to this bin (1):
- evm.TU.AsparagusV1_03.1508.V1.1
